Protein biosynthesis > organelle machinery > translation termination > peptide chain release factor (PrfA)
Carpinus fangiana, MapMan bin assignment (PLAZA 5.0)

Identifier: 17.7.5.1
Parent bin: Protein biosynthesis > organelle machinery > translation termination

Genes assigned to this bin (2):
- Cfa004893
- Cfa004894
